A KEGG organism pathway
Organism: Serratia nematodiphila (Prokaryotes > Bacteria > Enterobacteria > Serratia)
Projected from a reference pathway through KEGG orthologs, so not all of it need apply to this organism.

Reaction sequence 1:
(1) 5-Phospho-alpha-D-ribose 1-diphosphate <=> 1-(5-Phospho-D-ribosyl)-ATP. 1-(5-Phospho-D-ribosyl)-ATP + Diphosphate <=> ATP + 5-Phospho-alpha-D-ribose 1-diphosphate (R01071, EC 2.4.2.17). Catalysed by ATP phosphoribosyltransferase: hisG (NLX84_08030).
(2) 1-(5-Phospho-D-ribosyl)-ATP => Phosphoribosyl-AMP. 1-(5-Phospho-D-ribosyl)-ATP + H2O <=> Phosphoribosyl-AMP + Diphosphate (R04035, EC 3.6.1.31). Catalysed by phosphoribosyl-AMP cyclohydrolase / phosphoribosyl-ATP pyrophosphohydrolase: hisIE (NLX84_07995).
(3) Phosphoribosyl-AMP => 5-(5-Phospho-D-ribosylaminoformimino)-1-(5-phosphoribosyl)-imidazole-4-carboxamide. Phosphoribosyl-AMP + H2O <=> 5-(5-Phospho-D-ribosylaminoformimino)-1-(5-phosphoribosyl)-imidazole-4-carboxamide (R04037, EC 3.5.4.19). Catalysed by phosphoribosyl-AMP cyclohydrolase / phosphoribosyl-ATP pyrophosphohydrolase: hisIE.
(4) 5-(5-Phospho-D-ribosylaminoformimino)-1-(5-phosphoribosyl)-imidazole-4-carboxamide <=> N-(5'-Phospho-D-1'-ribulosylformimino)-5-amino-1-(5''-phospho-D-ribosyl)-4-imidazolecarboxamide (R04640, EC 5.3.1.16). Catalysed by phosphoribosylformimino-5-aminoimidazole carboxamide ribotide isomerase: hisA (NLX84_08005).
(5) N-(5'-Phospho-D-1'-ribulosylformimino)-5-amino-1-(5''-phospho-D-ribosyl)-4-imidazolecarboxamide => D-erythro-1-(Imidazol-4-yl)glycerol 3-phosphate. N-(5'-Phospho-D-1'-ribulosylformimino)-5-amino-1-(5''-phospho-D-ribosyl)-4-imidazolecarboxamide + L-Glutamine <=> D-erythro-1-(Imidazol-4-yl)glycerol 3-phosphate + 1-(5'-Phosphoribosyl)-5-amino-4-imidazolecarboxamide + L-Glutamate (R04558, EC 4.3.2.10). Catalysed by imidazole glycerol-phosphate synthase subunit HisF: hisF (NLX84_08000); imidazole glycerol-phosphate synthase subunit HisH: hisH (NLX84_08010).
(6) D-erythro-1-(Imidazol-4-yl)glycerol 3-phosphate => 3-(Imidazol-4-yl)-2-oxopropyl phosphate. D-erythro-1-(Imidazol-4-yl)glycerol 3-phosphate <=> 3-(Imidazol-4-yl)-2-oxopropyl phosphate + H2O (R03457, EC 4.2.1.19). Catalysed by imidazoleglycerol-phosphate dehydratase / histidinol-phosphatase: hisB (NLX84_08015).
(7) 3-(Imidazol-4-yl)-2-oxopropyl phosphate <=> L-Histidinol phosphate. L-Histidinol phosphate + 2-Oxoglutarate <=> 3-(Imidazol-4-yl)-2-oxopropyl phosphate + L-Glutamate (R03243, EC 2.6.1.9). Catalysed by histidinol-phosphate aminotransferase: hisC (NLX84_08020).
(8) L-Histidinol phosphate => L-Histidinol. L-Histidinol phosphate + H2O <=> L-Histidinol + Orthophosphate (R03013, EC 3.1.3.15). Catalysed by imidazoleglycerol-phosphate dehydratase / histidinol-phosphatase: hisB; histidinol-phosphatase: NLX84_08085.
(9) L-Histidinol => L-Histidinal. L-Histidinol + NAD+ <=> L-Histidinal + NADH + H+ (R03012, EC 1.1.1.23). Catalysed by histidinol dehydrogenase: hisD (NLX84_08025).
(10) L-Histidinal => L-Histidine. L-Histidinal + H2O + NAD+ <=> L-Histidine + NADH + H+ (R01163, EC 1.1.1.23). Catalysed by histidinol dehydrogenase: hisD.

Reaction sequence 2 (genes listed for only part of it):
(1) L-Histidine => Urocanate. Reaction R01168. No gene is listed for this step.
(2) Urocanate => 4-Imidazolone-5-propanoate. 4-Imidazolone-5-propanoate <=> Urocanate + H2O (R02914, EC 4.2.1.49). Catalysed by urocanate hydratase: NLX84_10040.
(3) 4-Imidazolone-5-propanoate => N-Formimino-L-glutamate. Reaction R02288. No gene is listed for this step.
(4) N-Formimino-L-glutamate => N-Formyl-L-glutamate. N-Formimino-L-glutamate + H2O <=> N-Formyl-L-glutamate + Ammonia (R02286, EC 3.5.3.13). Catalysed by formimidoylglutamate deiminase: NLX84_10580.
(5) N-Formyl-L-glutamate => L-Glutamate. N-Formyl-L-glutamate + H2O <=> Formate + L-Glutamate (R00525, EC 3.5.1.68). Catalysed by N-formylglutamate deformylase: hutG (NLX84_10565).

Further reactions:
- L-Glutamate + L-Cysteine => gamma-L-Glutamyl-L-cysteine. ATP + L-Glutamate + L-Cysteine <=> ADP + Orthophosphate + gamma-L-Glutamyl-L-cysteine (R00894, EC 6.3.2.2). Catalysed by glutamate---cysteine ligase: gshA (NLX84_03920).

This pathway is Histidine metabolism - Serratia nematodiphila.
KEGG pathway snem00340
Class: Metabolism > Amino acid metabolism

Modules complete in this genome:
- Histidine biosynthesis, PRPP => histidine (M00026)
